# Oxidative phosphorylation - Helicobacter bizzozeronii
KEGG pathway hbi00190
Organism: Helicobacter bizzozeronii (Prokaryotes > Bacteria > Campylobacterota > Helicobacter)
Projected from a reference pathway through KEGG orthologs, so not all of it need apply to this organism.
Class: Metabolism > Energy metabolism

Reactions
Succinate + Quinone => Fumarate + Hydroquinone. Quinone + Succinate <=> Hydroquinone + Fumarate (R02164, EC 1.3.5.1). Catalysed by succinate dehydrogenase flavoprotein subunit: HBZC1_01910; succinate dehydrogenase iron-sulfur subunit: HBZC1_01920; succinate dehydrogenase subunit C: HBZC1_01900.
Ubiquinone + NADH + H+ => Ubiquinol + NAD+. Ubiquinone + NADH + H+ + 4 H+ <=> Ubiquinol + NAD+ + 4 H+ (R11945, EC 7.1.1.2). Catalysed by NADH-quinone oxidoreductase subunit A: HBZC1_18900; NADH-quinone oxidoreductase subunit B: HBZC1_18890; NADH-quinone oxidoreductase subunit C: HBZC1_18880; NADH-quinone oxidoreductase subunit D: HBZC1_18870; NADH-quinone oxidoreductase subunit E: HBZC1_18860; NADH-quinone oxidoreductase subunit G: HBZC1_18850; NADH-quinone oxidoreductase subunit H: HBZC1_18840; NADH-quinone oxidoreductase subunit I: HBZC1_18830; NADH-quinone oxidoreductase subunit J: HBZC1_18820; NADH-quinone oxidoreductase subunit K: HBZC1_18810; NADH-quinone oxidoreductase subunit L: HBZC1_18800; NADH-quinone oxidoreductase subunit M: HBZC1_18790; NADH-quinone oxidoreductase subunit N: HBZC1_18780.

Other genes on the map
HBZC1_02100: NADH dehydrogenase, putative [K03885; EC 1.6.5.9]
HBZC1_05400: ubiquinol-cytochrome C reductase iron-sulfur subunit [K00411; EC 7.1.1.8]
HBZC1_05410: ubiquinol--cytochrome c reductase, cytochrome B subunit [K00412]
HBZC1_05420: ubiquinol cytochrome C oxidoreductase, cytochrome C1 subunit [K00413]
HBZC1_08510: cytochrome c oxidase subunit CcoN [K00404; EC 7.1.1.9]
HBZC1_08520: cytochrome c oxidase subunit CcoO [K00405]
HBZC1_08530: cytochrome c oxidase subunit CcoQ [K00407]
HBZC1_08540: cytochrome c oxidase subunit CcoP [K00406]
HBZC1_13860: cytochrome C553 (soluble cytochrome f) [K08738]
HBZC1_14580: ATP synthase alpha chain [K02111; EC 7.1.2.2, 7.2.2.1]
HBZC1_14560: ATP synthase beta chain [K02112; EC 7.1.2.2, 7.2.2.1]
HBZC1_14570: ATP synthase gamma chain [K02115]
HBZC1_14590: ATP synthase delta chain [K02113]
HBZC1_14550: ATP synthase epsilon chain [K02114]
HBZC1_02810: ATP synthase A chain [K02108]
HBZC1_14610: ATP synthase B' chain [K02109]
HBZC1_14600: ATP synthase B chain [K02109]
HBZC1_15700: ATP synthase C chain [K02110]
HBZC1_14420: Inorganic pyrophosphatase [K01507; EC 3.6.1.1]
HBZC1_04470: polyphosphate kinase [K00937; EC 2.7.4.1]

Compounds on the reference map, across all species
H2O; ATP; NAD+; NADH; Oxygen; ADP; Orthophosphate; Diphosphate; Succinate; H+; Fumarate; Triphosphate

Modules complete in this genome
Cytochrome c oxidase, cbb3-type (M00156)
Cytochrome bc1 complex respiratory unit (M00151)
F-type ATPase, prokaryotes and chloroplasts (M00157)
